Fructose and mannose metabolism - Candidatus Bandiella euplotis
KEGG pathway bwf00051
Organism: Candidatus Bandiella euplotis (Prokaryotes > Bacteria > Alphaproteobacteria > Bandiella)
Genes are placed on KEGG's reference pathway by orthology. The organism may not use every step.
Only part of this genome's gene assignments is listed here.
Class: Metabolism > Carbohydrate metabolism

## Reactions
- D-Fructose 1,6-bisphosphate => D-Fructose 6-phosphate. D-Fructose 1,6-bisphosphate + H2O <=> D-Fructose 6-phosphate + Orthophosphate (R00762, EC 3.1.3.11). Catalysed by fructose-1,6-bisphosphatase II: Bandiella_01008.
- D-Fructose 1,6-bisphosphate <=> D-Glyceraldehyde 3-phosphate. D-Fructose 1,6-bisphosphate <=> Glycerone phosphate + D-Glyceraldehyde 3-phosphate (R01068, EC 4.1.2.13). Catalysed by fructose-bisphosphate aldolase, class I: Bandiella_00105.
- D-Glyceraldehyde 3-phosphate <=> Glycerone phosphate (R01015, EC 5.3.1.1). Catalysed by triosephosphate isomerase (TIM): Bandiella_01300.
- D-Fructose 1-phosphate <=> Glycerone phosphate + D-Glyceraldehyde (R02568, EC 4.1.2.13). Catalysed by fructose-bisphosphate aldolase, class I: Bandiella_00105.
- D-Allose 6-phosphate <=> D-Allulose 6-phosphate (R09030, EC 5.3.1.6). Catalysed by ribose 5-phosphate isomerase B: Bandiella_01357.
